Galactose metabolism in Candidatus Kuenenia stuttgartensis

Class: Carbohydrate metabolism. Proteins placed by automatic annotation (unreviewed entries).

Other members. Genes: galT (KSMBR1_3426, Q1Q6L3)
